Riboflavin biosynthesis in Natrinema hispanicum

Class: Cofactor biosynthesis. Proteins placed by automatic annotation (unreviewed entries).

Sub-pathway: 2-hydroxy-3-oxobutyl phosphate from D-ribulose 5-phosphate
Step 1 of 1: 3,4-dihydroxy-2-butanone-4-phosphate synthase (EC 4.1.99.12). Genes: SAMN04488694_10755 (A0A1G6QJD7)
  D-ribulose 5-phosphate = (2S)-2-hydroxy-3-oxobutyl phosphate + formate + H(+) [RHEA:18457]

Sub-pathway: riboflavin from 2-hydroxy-3-oxobutyl phosphate and 5-amino-6-(D-ribitylamino)uracil
Step 1 of 2: 6,7-dimethyl-8-ribityllumazine synthase (EC 2.5.1.78). Genes: ribH (SAMN04488694_101236, A0A1G6K1E7)
  (2S)-2-hydroxy-3-oxobutyl phosphate + 5-amino-6-(D-ribitylamino)uracil = 6,7-dimethyl-8-(1-D-ribityl)lumazine + phosphate + 2 H2O + H(+) [RHEA:26152]

Not placed at a step:
Member: 2,5-diamino-6-(ribosylamino)-4(3H)-pyrimidinone 5'-phosphate reductase (EC 1.1.1.302). Genes: SAMN04488694_107147 (A0A1I0EW39)
  2,5-diamino-6-(1-D-ribitylamino)pyrimidin-4(3H)-one 5'-phosphate + NADP(+) = 2,5-diamino-6-(1-D-ribosylamino)pyrimidin-4(3H)-one 5'-phosphate + NADPH + H(+) [RHEA:27278]
  2,5-diamino-6-(1-D-ribitylamino)pyrimidin-4(3H)-one 5'-phosphate + NAD(+) = 2,5-diamino-6-(1-D-ribosylamino)pyrimidin-4(3H)-one 5'-phosphate + NADH + H(+) [RHEA:27274]
